# Motor proteins - Drosophila simulans
KEGG pathway dsi04814
Organism: Drosophila simulans (Eukaryotes > Animals > Insects > Diptera)
Projected from a reference pathway through KEGG orthologs, so not all of it need apply to this organism.
Class: Cellular Processes > Cell motility

Genes
- Dsim_GD10079 (Dsimw501_GD10079): uncharacterized protein, isoform A [K10411]
- Dsim_GD10231 (Dsimw501_GD10231): uncharacterized protein [K10426]
- Dsim_GD10342 (Dsimw501_GD10342): uncharacterized protein [K05692]
- Dsim_GD10485 (Dsimw501_GD10485): uncharacterized protein, isoform E [K10357]
- Dsim_GD10607 (Dsimw501_GD10607): uncharacterized protein [K10424]
- Dsim_GD11269 (Dsimw501_GD11269): uncharacterized protein [K10419]
- Dsim_GD11290 (Dsimw501_GD11290): uncharacterized protein, isoform B [K10399]
- Dsim_GD11487 (Dsimw501_GD11487): uncharacterized protein [K10419]
- Dsim_GD11548 (Dsimw501_GD11548): uncharacterized protein [K05692]
- Dsim_GD11552 (Dsimw501_GD11552): uncharacterized protein, isoform B [K10409]
- Dsim_GD11558 (Dsimw501_GD11558): uncharacterized protein [K10364]
- Dsim_GD11742 (Dsimw501_GD11742): uncharacterized protein [K10393]
- Dsim_GD11860 (Dsimw501_GD11860): uncharacterized protein [K10419]
- Dsim_GD12703 (Dsimw501_GD12703): uncharacterized protein, isoform A [K10407]
- Dsim_GD12783 (Dsimw501_GD12783): uncharacterized protein, isoform B [K11143]
- Dsim_GD12936 (Dsimw501_GD12936): uncharacterized protein, isoform C [K10401]
- Dsim_GD13203 (Dsimw501_GD13203): uncharacterized protein [K10394]
- Dsim_GD13229 (Dsimw501_GD13229): uncharacterized protein, isoform D [K10413]
- Dsim_GD13441 (Dsimw501_GD13441): uncharacterized protein [K10408]
- Dsim_GD13451 (Dsimw501_GD13451): uncharacterized protein [K24723]
- Dsim_GD13489 (Dsimw501_GD13489): uncharacterized protein [K10398]
- Dsim_GD13539 (Dsimw501_GD13539): uncharacterized protein, isoform B [K24723]
- Dsim_GD13609 (Dsimw501_GD13609): uncharacterized protein, isoform A [K10356]
- Dsim_GD13620 (Dsimw501_GD13620): uncharacterized protein [K10419]
- Dsim_pav (Dsimw501_GD13826): pavarotti [K17387]
- Dsim_GD13865 (Dsimw501_GD13865): uncharacterized protein, isoform C [K10408]
- Dsim_GD13960 (Dsimw501_GD13960): uncharacterized protein [K07375]
- Dsim_GD14027 (Dsimw501_GD14027): uncharacterized protein [K24722]
- Dsim_GD14204 (Dsimw501_GD14204): uncharacterized protein, isoform A [K07374]
- Dsim_GD14330 (Dsimw501_GD14330): uncharacterized protein [K20196]
- Dsim_GD14462 (Dsimw501_GD14462): uncharacterized protein [K04648]
- Dsim_GD14464 (Dsimw501_GD14464): uncharacterized protein, isoform C [K16756]
- Dsim_GD15015 (Dsimw501_GD15015): uncharacterized protein [K05692]
- Dsim_GD15076 (Dsimw501_GD15076): uncharacterized protein, isoform C [K07375]
- Dsim_GD15126 (Dsimw501_GD15126): uncharacterized protein [K10408]
- Dsim_GD15159 (Dsimw501_GD15159): uncharacterized protein, isoform C [K10374]
- Dsim_GD15397 (Dsimw501_GD15397): uncharacterized protein [K10412]
- Dsim_GD15550 (Dsimw501_GD15550): uncharacterized protein, isoform C [K10415]
- Dsim_up (Dsimw501_GD15881): wings up, isoform E [K12046]
- Dsim_GD15994 (Dsimw501_GD15994): uncharacterized protein [K25388]
- Dsim_GD16001 (Dsimw501_GD16001): uncharacterized protein, isoform C [K10393]
- Dsim_sqh (Dsimw501_GD16204): sqh [K12757]
- Dsim_GD16253 (Dsimw501_GD16253): uncharacterized protein, isoform A [K12751]
- Dsim_GD16764 (Dsimw501_GD16764): uncharacterized protein, isoform A [K05692]
- Dsim_GD16995 (Dsimw501_GD16995): uncharacterized protein [K10361]
- Dsim_GD17657 (Dsimw501_GD17657): uncharacterized protein [K10405; EC 5.6.1.4]
- Dsim_GD18075 (Dsimw501_GD18075): uncharacterized protein, isoform C [K17916]
- Dsim_GD18306 (Dsimw501_GD18306): uncharacterized protein, isoform I [K10358]
- Dsim_GD18317 (Dsimw501_GD18317): uncharacterized protein, isoform B [K10356]
- Dsim_GD18855 (Dsimw501_GD18855): uncharacterized protein [K16575]
- Dsim_GD18909 (Dsimw501_GD18909): uncharacterized protein [K05692]
- Dsim_GD19006 (Dsimw501_GD19006): uncharacterized protein, isoform C [K10373]
- Dsim_Act88F (Dsimw501_GD19025): actin 88F [K05692]
- Dsim_GD19196 (Dsimw501_GD19196): uncharacterized protein [K07374]
- Dsim_GD19225 (Dsimw501_GD19225): uncharacterized protein [K10420]
- Dsim_GD19909 (Dsimw501_GD19909): uncharacterized protein [K07374]
- Dsim_GD19940 (Dsimw501_GD19940): uncharacterized protein [K07374]
- Dsim_GD20019 (Dsimw501_GD20019): uncharacterized protein, isoform C [K10408]
- Dsim_GD20269 (Dsimw501_GD20269): uncharacterized protein [K10419]
- Dsim_GD20308 (Dsimw501_GD20308): uncharacterized protein, isoform C [K10362]
- Dsim_GD20456 (Dsimw501_GD20456): uncharacterized protein [K26157]
- Dsim_GD20624 (Dsimw501_GD20624): uncharacterized protein [K10410]
- Dsim_GD20767 (Dsimw501_GD20767): uncharacterized protein [K07374]
- Dsim_GD20775 (Dsimw501_GD20775): uncharacterized protein, isoform D [K10408]
- Dsim_GD20798 (Dsimw501_GD20798): uncharacterized protein [K07375]
- Dsim_GD21374 (Dsimw501_GD21374): uncharacterized protein [K10408]
- Dsim_GD21619 (Dsimw501_GD21619): uncharacterized protein [K10419]
- Dsim_GD21771 (Dsimw501_GD21771): uncharacterized protein [K10389]
- Dsim_GD21788 (Dsimw501_GD21788): uncharacterized protein [K16536]
- Dsim_GD21850 (Dsimw501_GD21850): uncharacterized protein [K10414]
- Dsim_GD21973 (Dsimw501_GD21973): uncharacterized protein, isoform A [K10359]
- Dsim_GD22182 (Dsimw501_GD22182): uncharacterized protein [K11498]
- Dsim_GD22248 (Dsimw501_GD22248): uncharacterized protein, isoform A [K10356]
- Dsim_GD22463 (Dsimw501_GD22463): uncharacterized protein [K10404]
- Dsim_GD22844 (Dsimw501_GD22844): uncharacterized protein [K10419]
- Dsim_GD22845 (Dsimw501_GD22845): uncharacterized protein [K12751]
- Dsim_GD23096 (Dsimw501_GD23096): uncharacterized protein [K10418]
- Dsim_GD23110 (Dsimw501_GD23110): uncharacterized protein [K10365]
- Dsim_GD23196 (Dsimw501_GD23196): uncharacterized protein [K10389]
- Dsim_GD23465 (Dsimw501_GD23465): uncharacterized protein [K08834; EC 2.7.11.1]
- Dsim_GD23479 (Dsimw501_GD23479): uncharacterized protein, isoform C [K10359]
- Dsim_GD23605 (Dsimw501_GD23605): uncharacterized protein [K10417]
- Dsim_GD23697 (Dsimw501_GD23697): uncharacterized protein [K24185]
- Dsim_GD23772 (Dsimw501_GD23772): uncharacterized protein, isoform D [K11498]
- Dsim_GD23985 (Dsimw501_GD23985): uncharacterized protein [K10427]
- Dsim_GD24033 (Dsimw501_GD24033): uncharacterized protein [K10411]
- Dsim_GD24080 (Dsimw501_GD24080): uncharacterized protein, isoform H [K17751]
- Dsim_GD24116 (Dsimw501_GD24116): uncharacterized protein [K10408]
- Dsim_GD24187 (Dsimw501_GD24187): uncharacterized protein [K10428]
- Dsim_GD24244 (Dsimw501_GD24244): uncharacterized protein [K17915]
- Dsim_GD24423 (Dsimw501_GD24423): uncharacterized protein [K20198]
- Dsim_GD24454 (Dsimw501_GD24454): uncharacterized protein [K16576]
- Dsim_GD24482 (Dsimw501_GD24482): uncharacterized protein, isoform C [K12044]
- Dsim_GD24683 (Dsimw501_GD24683): uncharacterized protein [K10408]
- Dsim_GD24899 (Dsimw501_GD24899): uncharacterized protein, isoform E [K10352]
- Dsim_GD25079 (Dsimw501_GD25079): uncharacterized protein [K10393]
- Dsim_GD25087 (Dsimw501_GD25087): uncharacterized protein [K10425]
- Dsim_GD25319 (Dsimw501_GD25319): uncharacterized protein [K07375]
- Dsim_GD25444 (Dsimw501_GD25444): uncharacterized protein [K10402]
- Dsim_GD25477 (Dsimw501_GD25477): uncharacterized protein [K10419]
- Dsim_GD25516 (Dsimw501_GD25516): uncharacterized protein, isoform J [K10392]
- Dsim_GD25552 (Dsimw501_GD25552): uncharacterized protein [K10396; EC 5.6.1.3]
- Dsim_GD25614 (Dsimw501_GD25614): uncharacterized protein, isoform H [K17914]
- Dsim_GD25615 (Dsimw501_GD25615): uncharacterized protein, isoform B [K17914]
- Dsim_GD27182 (Dsimw501_GD27182): uncharacterized protein [K10395]
- Dsim_GD28125 (Dsimw501_GD28125): uncharacterized protein [K10418]
- Dsim_GD28531 (Dsimw501_GD28531): uncharacterized protein, isoform B [K07375]
- Dsim_GD28617 (Dsimw501_GD28617): uncharacterized protein [K10419]
- Dsim_GD29029 (Dsimw501_GD29029): uncharacterized protein, isoform A [K10416]
